Regulon: Brast02G286500 targets
Species: Brachypodium stacei
Database: PlantRegMap
Method: promoter motif matches that lie in conserved elements or pass the FunTFBS conservation filter

Targets with a functional binding site (FunTFBS) (3):
Brast01G359000 Brast05G060900 Brast10G180700

Targets with a motif in a conserved element (4):
Brast04G265100, Brast06G125900, Brast03G174300, Brast06G172200
